Organism: Pseudescherichia vulneris NBRC 102420. Proteins placed by automatic annotation (unreviewed entries).

Sub-pathway: D-ribose 5-phosphate from beta-D-ribopyranose
Step 1 of 2: D-ribose pyranase (EC 5.4.99.62). Genes: rbsD (EV102420_20_00670, A0A090V635)
  beta-D-ribopyranose = beta-D-ribofuranose [RHEA:25432]
Step 2 of 2: ribokinase (EC 2.7.1.15). Genes: rbsK (EV102420_20_00710, A0A090VWL1)
  D-ribose + ATP = D-ribose 5-phosphate + ADP + H(+) [RHEA:13697]

Pathway: D-ribose degradation (carbohydrate metabolism) in Pseudescherichia vulneris NBRC 102420.
